A KEGG organism pathway
Organism: Polynucleobacter tropicus (Prokaryotes > Bacteria > Betaproteobacteria > Polynucleobacter)
The steps and any description are KEGG's general ones. This genome's genes are matched to them by orthology.

Reaction sequence 1 (genes listed for only part of it)
1) Tetrahydrofolate <=> 5,10-Methylenetetrahydrofolate. 5,10-Methylenetetrahydrofolate + Glycine + H2O <=> Tetrahydrofolate + L-Serine (R00945, EC 2.1.2.1). Catalysed by glycine hydroxymethyltransferase: glyA (DCO17_01440).
2) 5,10-Methylenetetrahydrofolate <=> 5,10-Methenyltetrahydrofolate. 5,10-Methylenetetrahydrofolate + NADP+ <=> 5,10-Methenyltetrahydrofolate + NADPH (R01220, EC 1.5.1.5). Catalysed by methylenetetrahydrofolate dehydrogenase (NADP+) / methenyltetrahydrofolate cyclohydrolase: DCO17_06335.
3) 5,10-Methenyltetrahydrofolate <=> 10-Formyltetrahydrofolate. 5,10-Methenyltetrahydrofolate + H2O <=> 10-Formyltetrahydrofolate + H+ (R01655, EC 3.5.4.9). Catalysed by methylenetetrahydrofolate dehydrogenase (NADP+) / methenyltetrahydrofolate cyclohydrolase: DCO17_06335.
4) 10-Formyltetrahydrofolate <=> Tetrahydrofolate. Reaction R00943. No gene is listed for this step.

Further reactions
- 5-Methyltetrahydrofolate <=> Tetrahydrofolate. 5-Methyltetrahydrofolate + L-Homocysteine <=> Tetrahydrofolate + L-Methionine (R00946, EC 2.1.1.13). Catalysed by 5-methyltetrahydrofolate--homocysteine methyltransferase: DCO17_09855, DCO17_09860.
- 5,10-Methylenetetrahydrofolate <=> Dihydrofolate. dUMP + 5,10-Methylenetetrahydrofolate <=> Dihydrofolate + dTMP (R02101, EC 2.1.1.45). Catalysed by thymidylate synthase: DCO17_01995.
- Dihydrofolate <=> Tetrahydrofolate. Tetrahydrofolate + NAD+ <=> Dihydrofolate + NADH + H+ (R00936, EC 1.5.1.3). Catalysed by dihydrofolate reductase: DCO17_01990.
- Dihydrofolate <=> Tetrahydrofolate. Tetrahydrofolate + NADP+ <=> Dihydrofolate + NADPH + H+ (R00939, EC 1.5.1.3). Catalysed by dihydrofolate reductase: DCO17_01990.
- 5,10-Methylenetetrahydrofolate => 5-Methyltetrahydrofolate. 5-Methyltetrahydrofolate + NAD+ <=> 5,10-Methylenetetrahydrofolate + NADH + H+ (R07168, EC 1.5.1.54). Catalysed by methylenetetrahydrofolate reductase (NADH): metF (DCO17_09965).
- 5,10-Methenyltetrahydrofolate => Tetrahydrofolate. 5'-Phosphoribosylglycinamide + 5,10-Methenyltetrahydrofolate + H2O <=> 5'-Phosphoribosyl-N-formylglycinamide + Tetrahydrofolate (R04326, EC 2.1.2.2). Catalysed by phosphoribosylglycinamide formyltransferase 1: DCO17_08705.
- 10-Formyltetrahydrofolate => Tetrahydrofolate. 10-Formyltetrahydrofolate + H2O <=> Formate + Tetrahydrofolate (R00944, EC 3.5.1.10). Catalysed by formyltetrahydrofolate deformylase: purU (DCO17_04440).
- 10-Formyltetrahydrofolate => Tetrahydrofolate. L-Methionyl-tRNA + 10-Formyltetrahydrofolate <=> Tetrahydrofolate + N-Formylmethionyl-tRNA (R03940, EC 2.1.2.9). Catalysed by methionyl-tRNA formyltransferase: DCO17_03825, DCO17_02250, DCO17_10335.
- 10-Formyltetrahydrofolate <=> Tetrahydrofolate. 10-Formyltetrahydrofolate + 5'-Phosphoribosylglycinamide <=> Tetrahydrofolate + 5'-Phosphoribosyl-N-formylglycinamide (R04325, EC 2.1.2.2). Catalysed by phosphoribosylglycinamide formyltransferase 1: DCO17_08705.
- 10-Formyltetrahydrofolate <=> Tetrahydrofolate. 10-Formyltetrahydrofolate + 1-(5'-Phosphoribosyl)-5-amino-4-imidazolecarboxamide <=> Tetrahydrofolate + 1-(5'-Phosphoribosyl)-5-formamido-4-imidazolecarboxamide (R04560, EC 2.1.2.3). Catalysed by phosphoribosylaminoimidazolecarboxamide formyltransferase / IMP cyclohydrolase: purH (DCO17_09335).
- Folate => Tetrahydrofolate. Tetrahydrofolate + 2 NAD+ <=> Folate + 2 NADH + 2 H+ (R00937, EC 1.5.1.3). Catalysed by dihydrofolate reductase: DCO17_01990.
- Folate => Tetrahydrofolate. Tetrahydrofolate + 2 NADP+ <=> Folate + 2 NADPH + 2 H+ (R00940, EC 1.5.1.3). Catalysed by dihydrofolate reductase: DCO17_01990.
- Folate <=> Dihydrofolate. Dihydrofolate + NAD+ <=> Folate + NADH + H+ (R02235, EC 1.5.1.3). Catalysed by dihydrofolate reductase: DCO17_01990.
- Folate <=> Dihydrofolate. Dihydrofolate + NADP+ <=> Folate + NADPH + H+ (R02236, EC 1.5.1.3). Catalysed by dihydrofolate reductase: DCO17_01990.

The pathway described above: One carbon pool by folate - Polynucleobacter tropicus
KEGG pathway ptrp00670
Class: Metabolism > Metabolism of cofactors and vitamins

Modules complete in this genome
- Tetrahydrofolate biosynthesis, GTP => THF (M00126)
